Pentose phosphate pathway in Klebsiella aerogenes CAV1320
Subsystem of AGORA2 Klebsiella aerogenes CAV1320, a genome-scale metabolic model of Klebsiella aerogenes CAV1320, version 2.01. It holds 27 reactions and 30 genes.
Reactions are grouped by the subsystem they have in other AGORA2 strains.

reaction | equation | compartment | EC | gene rule | PMID
gluconate 2-dehydrogenase (acceptor) | Flavin adenine dinucleotide oxidized + D-gluconate -> 2-Dehydro-D-gluconate + Flavin adenine dinucleotide reduced | cytoplasm | 1.1.99.3 | Klebsiella_aerogenes_CAV1320__.RAST.CDS.1067 or Klebsiella_aerogenes_CAV1320__.RAST.CDS.1068 or Klebsiella_aerogenes_CAV1320__.RAST.CDS.1066 | -
arabinose isomerase | D-Arabinose <-> D-ribulose | cytoplasm | 5.3.1.3 | - | -
D-Ribulokinase | ATP + D-ribulose -> ADP + proton + D-ribulose 5-phosphate(2-) | cytoplasm | 2.7.1.47 | - | -
Ribulose 5-Phosphate 3-Epimerase | D-ribulose 5-phosphate(2-) <-> D-xylulose 5-phosphate(2-) | cytoplasm | 5.1.3.1 | Klebsiella_aerogenes_CAV1320__.RAST.CDS.379 or Klebsiella_aerogenes_CAV1320__.RAST.CDS.3524 | -
Transketolase | alpha-D-Ribose 5-phosphate + D-xylulose 5-phosphate(2-) <-> Glyceraldehyde 3-phosphate + Sedoheptulose 7-phosphate | cytoplasm | 2.2.1.1 | Klebsiella_aerogenes_CAV1320__.RAST.CDS.3957 or Klebsiella_aerogenes_CAV1320__.RAST.CDS.4439 or Klebsiella_aerogenes_CAV1320__.RAST.CDS.1860 or Klebsiella_aerogenes_CAV1320__.RAST.CDS.1861 | -
2-Deoxy-D-ribose-5-phosphate acetaldehyde-lyase | 2-deoxy-D-ribose 5-phosphate(2-) <-> Acetaldehyde + Glyceraldehyde 3-phosphate | cytoplasm | 4.1.2.4 | Klebsiella_aerogenes_CAV1320__.RAST.CDS.2484 | -
Transaldolase | Glyceraldehyde 3-phosphate + Sedoheptulose 7-phosphate <-> D-Erythrose 4-phosphate + D-Fructose 6-phosphate | cytoplasm | 2.2.1.2 | Klebsiella_aerogenes_CAV1320__.RAST.CDS.4440 or Klebsiella_aerogenes_CAV1320__.RAST.CDS.2458 or Klebsiella_aerogenes_CAV1320__.RAST.CDS.2966 | -
Sedoheptulose 1,7-bisphosphate D-glyceraldehyde-3-phosphate-lyase | Sedoheptulose 1,7-bisphosphate <-> Dihydroxyacetone phosphate + D-Erythrose 4-phosphate | cytoplasm | 4.1.2.13 | Klebsiella_aerogenes_CAV1320__.RAST.CDS.3960 or Klebsiella_aerogenes_CAV1320__.RAST.CDS.4693 | -
Transketolase | D-Erythrose 4-phosphate + D-xylulose 5-phosphate(2-) <-> D-Fructose 6-phosphate + Glyceraldehyde 3-phosphate | cytoplasm | 2.2.1.1 | Klebsiella_aerogenes_CAV1320__.RAST.CDS.4439 or Klebsiella_aerogenes_CAV1320__.RAST.CDS.3957 or Klebsiella_aerogenes_CAV1320__.RAST.CDS.1860 or Klebsiella_aerogenes_CAV1320__.RAST.CDS.1861 | -
ATPSedoheptulose 7-phosphate 1-phosphotransferase | ATP + Sedoheptulose 7-phosphate -> ADP + proton + Sedoheptulose 1,7-bisphosphate | cytoplasm | 2.7.1.11 | Klebsiella_aerogenes_CAV1320__.RAST.CDS.2982 | -
Ribose-5-Phosphate Isomerase | alpha-D-Ribose 5-phosphate <-> D-ribulose 5-phosphate(2-) | cytoplasm | 5.3.1.6 | Klebsiella_aerogenes_CAV1320__.RAST.CDS.3965 | -
Deoxyribokinase | ATP + 2-deoxy-D-ribose -> 2-deoxy-D-ribose 5-phosphate(2-) + ADP + proton | cytoplasm | 2.7.1.15 | Klebsiella_aerogenes_CAV1320__.RAST.CDS.3001 or Klebsiella_aerogenes_CAV1320__.RAST.CDS.3116 | -
2-Deoxy-D-Ribose 1-Phosphate 1, 5-Phosphomutase Ec:5.4.2.7 | 2-Deoxy-D-ribose 1-phosphate <-> 2-deoxy-D-ribose 5-phosphate(2-) | cytoplasm | 5.4.2.7 | Klebsiella_aerogenes_CAV1320__.RAST.CDS.2482 | -
beta-D-Glucose-6-phosphateNADP+ 1-oxoreductase | beta-D-glucose 6-phosphate + Nicotinamide adenine dinucleotide phosphate <-> 6-phospho-D-glucono-1,5-lactone + proton + Nicotinamide adenine dinucleotide phosphate - reduced | cytoplasm | 1.1.1.49 | Klebsiella_aerogenes_CAV1320__.RAST.CDS.92 | -
6-Phosphogluconolactonase | 6-phospho-D-glucono-1,5-lactone + Water -> 6-Phospho-D-gluconate + proton | cytoplasm | 3.1.1.31 | Klebsiella_aerogenes_CAV1320__.RAST.CDS.1713 | -
6-phosphogluconate dehydratase | 6-Phospho-D-gluconate -> 2-Dehydro-3-deoxy-D-gluconate 6-phosphate + Water | cytoplasm | 4.2.1.12 | Klebsiella_aerogenes_CAV1320__.RAST.CDS.93 | -
2-dehydro-3-deoxy-phosphogluconate aldolase | 2-Dehydro-3-deoxy-D-gluconate 6-phosphate -> Glyceraldehyde 3-phosphate + Pyruvate | cytoplasm | 4.1.2.14 | - | -
Phosphogluconate Dehydrogenase | 6-Phospho-D-gluconate + Nicotinamide adenine dinucleotide phosphate -> Carbon dioxide + Nicotinamide adenine dinucleotide phosphate - reduced + D-ribulose 5-phosphate(2-) | cytoplasm | 1.1.1.351, 1.1.1.44 | Klebsiella_aerogenes_CAV1320__.RAST.CDS.4735 | -
phosphogluconate dehydrogenase, NAD-dependent | 6-Phospho-D-gluconate + Nicotinamide adenine dinucleotide -> Carbon dioxide + Nicotinamide adenine dinucleotide - reduced + D-ribulose 5-phosphate(2-) | cytoplasm | - | Klebsiella_aerogenes_CAV1320__.RAST.CDS.4735 | -
glucose 6-phosphate dehydrogenase | D-Glucose 6-phosphate + Nicotinamide adenine dinucleotide phosphate -> 6-phospho-D-glucono-1,5-lactone + proton + Nicotinamide adenine dinucleotide phosphate - reduced | cytoplasm | - | Klebsiella_aerogenes_CAV1320__.RAST.CDS.92 | -
Glucose dehydrogenase (ubiquinone-8 as acceptor), periplasmatic | D-glucose [periplasm] + Water [periplasm] + Ubiquinone-8 [cytoplasm] -> D-gluconate [periplasm] + proton [periplasm] + Ubiquinol-8 [cytoplasm] | several | - | - | -
gluconokinase | ATP + D-gluconate -> 6-Phospho-D-gluconate + ADP + proton | cytoplasm | 2.7.1.12 | Klebsiella_aerogenes_CAV1320__.RAST.CDS.3467 | -
Phosphopentomutase | alpha-D-Ribose 1-phosphate <-> alpha-D-Ribose 5-phosphate | cytoplasm | 5.4.2.-, 5.4.2.2, 5.4.2.7 | Klebsiella_aerogenes_CAV1320__.RAST.CDS.2482 | -
Phosphoribosylpyrophosphate Synthetase | ATP + alpha-D-Ribose 5-phosphate <-> AMP + proton + 5-Phospho-alpha-D-ribose 1-diphosphate | cytoplasm | 2.7.6.1 | Klebsiella_aerogenes_CAV1320__.RAST.CDS.3544 or Klebsiella_aerogenes_CAV1320__.RAST.CDS.1241 | -
Ribokinase | ATP + D-ribose -> ADP + proton + alpha-D-Ribose 5-phosphate | cytoplasm | 2.7.1.15 | Klebsiella_aerogenes_CAV1320__.RAST.CDS.3001 or Klebsiella_aerogenes_CAV1320__.RAST.CDS.3116 | -
L-ribulokinase (L-ribulose) | ATP + L-Ribulose -> ADP + proton + L-Ribulose 5-phosphate | cytoplasm | 2.7.1.16 | Klebsiella_aerogenes_CAV1320__.RAST.CDS.2380 | -
Xylulokinase | ATP + D-xylulose -> ADP + proton + D-xylulose 5-phosphate(2-) | cytoplasm | 2.7.1.17 | Klebsiella_aerogenes_CAV1320__.RAST.CDS.3329 or Klebsiella_aerogenes_CAV1320__.RAST.CDS.4700 | -